A KEGG organism pathway
Organism: Streptomyces atratus (Prokaryotes > Bacteria > Actinomycetota > Streptomyces)
Genes are placed on KEGG's reference pathway by orthology. The organism may not use every step.
Only part of this genome's gene assignments is listed here.

Reaction sequence 1
Step 1: Sulfate <=> Adenylyl sulfate. ATP + Sulfate <=> Diphosphate + Adenylyl sulfate (R00529, EC 2.7.7.4). Catalysed by sulfate adenylyltransferase subunit 1: C5746_32870; sulfate adenylyltransferase subunit 2: C5746_32875.
Step 2: Adenylyl sulfate => 3'-Phosphoadenylyl sulfate. ATP + Adenylyl sulfate <=> ADP + 3'-Phosphoadenylyl sulfate (R00509, EC 2.7.1.25). Catalysed by adenylylsulfate kinase: cysC (C5746_32880).
Step 3: 3'-Phosphoadenylyl sulfate => Sulfite. Thioredoxin + 3'-Phosphoadenylyl sulfate <=> Thioredoxin disulfide + Sulfite + Adenosine 3',5'-bisphosphate (R02021, EC 1.8.4.8). Catalysed by phosphoadenosine phosphosulfate reductase: C5746_32885.
Step 4: Sulfite <=> Hydrogen sulfide. Hydrogen sulfide + 6 Oxidized ferredoxin + 3 H2O <=> Sulfite + 6 Reduced ferredoxin + 6 H+ (R00859, EC 1.8.7.1). Catalysed by sulfite reductase (ferredoxin): C5746_32895.

Further reactions
- O-Acetyl-L-serine + Hydrogen sulfide => L-Cysteine. O-Acetyl-L-serine + Hydrogen sulfide <=> L-Cysteine + Acetate (R00897, EC 2.5.1.47). Catalysed by cysteine synthase: C5746_05360.
- Thiosulfate => Tetrathionate. 2 Thiosulfate + Decylubiquinone <=> Tetrathionate + Decylubiquinol (R07177, EC 1.8.5.2). Catalysed by thiosulfate dehydrogenase (quinone) large subunit: C5746_23955, C5746_25275, C5746_36645.
- O-Succinyl-L-homoserine + Hydrogen sulfide => Succinate + L-Homocysteine. O-Succinyl-L-homoserine + Hydrogen sulfide <=> L-Homocysteine + Succinate (R01288, EC 2.5.1.48). Catalysed by cystathionine gamma-synthase: C5746_26225.
- Thiosulfate => Sulfite. Thiosulfate + Cyanide ion <=> Sulfite + Thiocyanate (R01931, EC 2.8.1.1). Catalysed by thiosulfate/3-mercaptopyruvate sulfurtransferase: C5746_09695, C5746_22410, C5746_31125.
- Alkanesulfonate => Sulfite. Alkanesulfonate + Reduced FMN + Oxygen <=> Aldehyde + FMN + Sulfite + H2O (R07210, EC 1.14.14.5). Catalysed by FMN reductase: C5746_20190, C5746_31380, C5746_33850.
- Methanesulfonic acid => Sulfite. Methanesulfonic acid + Reduced FMN + Oxygen <=> FMN + Sulfite + H2O + Formaldehyde (R10206, EC 1.14.14.34, 1.14.14.5). Catalysed by FMN reductase: C5746_20190, C5746_31380, C5746_33850.

Other genes on the map
- C5746_32865: sulfate ABC transporter substrate-binding protein [K15553]
- C5746_37535: nitrate ABC transporter substrate-binding protein [K15553]
- C5746_32855: sulfate ABC transporter permease [K15554]
- C5746_37530: ABC transporter permease [K15554]
- C5746_32860: sulfate ABC transporter ATP-binding protein [K15555; EC 7.6.2.14]
- C5746_37525: mannosyltransferase [K15555; EC 7.6.2.14]

Name of this pathway: Sulfur metabolism - Streptomyces atratus
KEGG pathway sata00920
Class: Metabolism > Energy metabolism

Modules complete in this genome
- Assimilatory sulfate reduction, sulfate => H2S (M00176)
